A KEGG organism pathway
Organism: Ancylobacter sp. TS-1 (Prokaryotes > Bacteria > Alphaproteobacteria > Ancylobacter)
The steps and any description are KEGG's general ones. This genome's genes are matched to them by orthology.

[Genes]
* rpoB (GBB76_02785): DNA-directed RNA polymerase subunit beta [K03043; EC 2.7.7.6]
* rpoC (GBB76_02790): DNA-directed RNA polymerase subunit beta' [K03046; EC 2.7.7.6]
* GBB76_02950: DNA-directed RNA polymerase subunit alpha [K03040; EC 2.7.7.6]
* GBB76_03590: DNA-directed RNA polymerase subunit omega [K03060; EC 2.7.7.6]

This pathway is RNA polymerase - Ancylobacter sp. TS-1.
KEGG pathway anc03020
Class: Genetic Information Processing > Transcription
